Organism: Secundilactobacillus malefermentans. Proteins placed by automatic annotation (unreviewed entries).

Sub-pathway: (S)-dihydroorotate from bicarbonate
Step 1 of 3: carbamoyl-phosphate synthase (glutamine-hydrolyzing) (EC 6.3.5.5); glutaminase (EC 3.5.1.2). Genes: carA (C5L31_000457, A0A4R5NG20), carA (C5L31_000838, A0A4R5NMS9)
  hydrogencarbonate + L-glutamine + 2 ATP + H2O = carbamoyl phosphate + L-glutamate + 2 ADP + phosphate + 2 H(+) [RHEA:18633]
  L-glutamine + H2O = L-glutamate + NH4(+) [RHEA:15889]

Pathway: UMP biosynthesis via de novo pathway (pyrimidine metabolism) in Secundilactobacillus malefermentans.
